Pathway: One carbon pool by folate - Sulfuritalea hydrogenivorans
KEGG pathway shd00670
Organism: Sulfuritalea hydrogenivorans (Prokaryotes > Bacteria > Betaproteobacteria > Sulfuritalea)
Derived from the reference map by orthology, which does not show that the pathway is active here.
Class: Metabolism > Metabolism of cofactors and vitamins

[C1-unit interconversion, prokaryotes (module M00140, partly present)]
1) Tetrahydrofolate <=> 5,10-Methylenetetrahydrofolate. 5,10-Methylenetetrahydrofolate + Glycine + H2O <=> Tetrahydrofolate + L-Serine (R00945, EC 2.1.2.1). Catalysed by glycine hydroxymethyltransferase: glyA (SUTH_00704).
2) 5,10-Methylenetetrahydrofolate <=> 5,10-Methenyltetrahydrofolate. 5,10-Methylenetetrahydrofolate + NADP+ <=> 5,10-Methenyltetrahydrofolate + NADPH (R01220, EC 1.5.1.5). Catalysed by methylenetetrahydrofolate dehydrogenase (NADP+) / methenyltetrahydrofolate cyclohydrolase: SUTH_02989.
3) 5,10-Methenyltetrahydrofolate <=> 10-Formyltetrahydrofolate. 5,10-Methenyltetrahydrofolate + H2O <=> 10-Formyltetrahydrofolate + H+ (R01655, EC 3.5.4.9). Catalysed by methylenetetrahydrofolate dehydrogenase (NADP+) / methenyltetrahydrofolate cyclohydrolase: SUTH_02989.
4) 10-Formyltetrahydrofolate <=> Tetrahydrofolate. Reaction R00943. No gene is listed for this step.

[Further reactions]
- 5-Methyltetrahydrofolate <=> Tetrahydrofolate. 5-Methyltetrahydrofolate + L-Homocysteine <=> Tetrahydrofolate + L-Methionine (R00946, EC 2.1.1.13). Catalysed by 5-methyltetrahydrofolate--homocysteine methyltransferase: SUTH_03566.
- Tetrahydrofolate <=> 5,10-Methylenetetrahydrofolate. [Protein]-S8-aminomethyldihydrolipoyllysine + Tetrahydrofolate <=> Dihydrolipoylprotein + 5,10-Methylenetetrahydrofolate + Ammonia (R04125, EC 2.1.2.10). Catalysed by glycine cleavage system T protein (aminomethyltransferase): SUTH_01206.
- 5,10-Methylenetetrahydrofolate <=> Dihydrofolate. dUMP + 5,10-Methylenetetrahydrofolate <=> Dihydrofolate + dTMP (R02101, EC 2.1.1.45). Catalysed by thymidylate synthase: thyA (SUTH_03168).
- Dihydrofolate <=> Tetrahydrofolate. Tetrahydrofolate + NAD+ <=> Dihydrofolate + NADH + H+ (R00936, EC 1.5.1.3). Catalysed by dihydrofolate reductase: SUTH_03178.
- Dihydrofolate <=> Tetrahydrofolate. Tetrahydrofolate + NADP+ <=> Dihydrofolate + NADPH + H+ (R00939, EC 1.5.1.3). Catalysed by dihydrofolate reductase: SUTH_03178.
- 5,10-Methylenetetrahydrofolate => 5-Methyltetrahydrofolate. 5-Methyltetrahydrofolate + NAD+ <=> 5,10-Methylenetetrahydrofolate + NADH + H+ (R07168, EC 1.5.1.54). Catalysed by methylenetetrahydrofolate reductase (NADH): SUTH_03275.
- 5,10-Methenyltetrahydrofolate => Folinic acid. Folinic acid <=> 5,10-Methenyltetrahydrofolate + H2O (R02300, EC 2.1.2.10). Catalysed by glycine cleavage system T protein (aminomethyltransferase): SUTH_01206.
- Folinic acid => 5,10-Methenyltetrahydrofolate. ATP + Folinic acid + H+ <=> ADP + Orthophosphate + 5,10-Methenyltetrahydrofolate (R02301, EC 6.3.3.2). Catalysed by 5-formyltetrahydrofolate cyclo-ligase: SUTH_03575.
- 5,10-Methenyltetrahydrofolate => Tetrahydrofolate. 5'-Phosphoribosylglycinamide + 5,10-Methenyltetrahydrofolate + H2O <=> 5'-Phosphoribosyl-N-formylglycinamide + Tetrahydrofolate (R04326, EC 2.1.2.2). Catalysed by phosphoribosylglycinamide formyltransferase 1: SUTH_02661.
- 10-Formyltetrahydrofolate => Tetrahydrofolate. 10-Formyltetrahydrofolate + H2O <=> Formate + Tetrahydrofolate (R00944, EC 3.5.1.10). Catalysed by formyltetrahydrofolate deformylase: purU (SUTH_00326).
- 10-Formyltetrahydrofolate => Tetrahydrofolate. L-Methionyl-tRNA + 10-Formyltetrahydrofolate <=> Tetrahydrofolate + N-Formylmethionyl-tRNA (R03940, EC 2.1.2.9). Catalysed by methionyl-tRNA formyltransferase: SUTH_00119, SUTH_00998, SUTH_01505.
- 10-Formyltetrahydrofolate <=> Tetrahydrofolate. 10-Formyltetrahydrofolate + 5'-Phosphoribosylglycinamide <=> Tetrahydrofolate + 5'-Phosphoribosyl-N-formylglycinamide (R04325, EC 2.1.2.2). Catalysed by phosphoribosylglycinamide formyltransferase 1: SUTH_02661.
- 10-Formyltetrahydrofolate <=> Tetrahydrofolate. 10-Formyltetrahydrofolate + 1-(5'-Phosphoribosyl)-5-amino-4-imidazolecarboxamide <=> Tetrahydrofolate + 1-(5'-Phosphoribosyl)-5-formamido-4-imidazolecarboxamide (R04560, EC 2.1.2.3). Catalysed by phosphoribosylaminoimidazolecarboxamide formyltransferase / IMP cyclohydrolase: purH (SUTH_00790).
- Folate => Tetrahydrofolate. Tetrahydrofolate + 2 NAD+ <=> Folate + 2 NADH + 2 H+ (R00937, EC 1.5.1.3). Catalysed by dihydrofolate reductase: SUTH_03178.
- Folate => Tetrahydrofolate. Tetrahydrofolate + 2 NADP+ <=> Folate + 2 NADPH + 2 H+ (R00940, EC 1.5.1.3). Catalysed by dihydrofolate reductase: SUTH_03178.
- Folate <=> Dihydrofolate. Dihydrofolate + NAD+ <=> Folate + NADH + H+ (R02235, EC 1.5.1.3). Catalysed by dihydrofolate reductase: SUTH_03178.
- Folate <=> Dihydrofolate. Dihydrofolate + NADP+ <=> Folate + NADPH + H+ (R02236, EC 1.5.1.3). Catalysed by dihydrofolate reductase: SUTH_03178.

[Modules complete in this genome]
- Tetrahydrofolate biosynthesis, GTP => THF (M00126)
- Glycine cleavage system (M00621)
